Serine biosynthesis in Roseinatronobacter S2

Genome GCF_029581395.1 (Alphaproteobacteria); 4 of 4 orthologous groups present.

- SerA, Phosphoglycerate dehydrogenase (COG0111; EC 1.1.1.95): P8S53_RS02145 (WP_277805528.1, 531 aa), P8S53_RS05245 (WP_277806099.1, 318 aa), P8S53_RS09835 (WP_277803793.1, 310 aa), P8S53_RS16655 (WP_277805098.1, 123 aa), P8S53_RS18045 (WP_277807222.1, 324 aa), P8S53_RS18335 (WP_277806759.1, 310 aa), P8S53_RS19160 (WP_277806915.1, 311 aa)
- SerC, Phosphoserine aminotransferase (COG1932; EC 2.6.1.52): P8S53_RS02140 (WP_277805527.1, 385 aa)
- SerB, Phosphoserine phosphatase (COG0560; EC 3.1.3.3): P8S53_RS02135 (WP_277805526.1, 293 aa)
- GlyA, Glycine/serine hydroxymethyltransferase (COG0112; EC 2.1.2.1): P8S53_RS07820 (WP_277806577.1, 431 aa)
